CTP biosynthesis via salvage pathway in Salinicoccus hispanicus

Class: Pyrimidine metabolism. Proteins placed by automatic annotation (unreviewed entries).

Sub-pathway: CTP from cytidine
Step 1 of 3: uridine/cytidine kinase (EC 2.7.1.48). Genes: udk (GQ671_01945, A0A6N8U1R2)
  uridine + ATP = UMP + ADP + H(+) [RHEA:16825]
  cytidine + ATP = CMP + ADP + H(+) [RHEA:24674]
